# RNA processing > pre-mRNA splicing > spliceosome assembly and disassembly > Intron-Lariat Spliceosome (ILS) complex

Organism: Capsicum annuum
Source: MapMan bin assignment (PLAZA 5.0)

RNA processing > pre-mRNA splicing > spliceosome assembly and disassembly > Intron-Lariat Spliceosome (ILS) complex > component ILP1 (1):
CAN.G184.89

RNA processing > pre-mRNA splicing > spliceosome assembly and disassembly > Intron-Lariat Spliceosome (ILS) complex > component STIPL (1):
CAN.G492.37

RNA processing > pre-mRNA splicing > spliceosome assembly and disassembly > Intron-Lariat Spliceosome (ILS) complex > helicase component Prp43 (1):
- CAN.G293.10

Identifier: 16.2.7.3
Parent bin: RNA processing > pre-mRNA splicing > spliceosome assembly and disassembly
Child terms with annotated genes: RNA processing > pre-mRNA splicing > spliceosome assembly and disassembly > Intron-Lariat Spliceosome (ILS) complex > component ILP1 (1); RNA processing > pre-mRNA splicing > spliceosome assembly and disassembly > Intron-Lariat Spliceosome (ILS) complex > component STIPL (1); RNA processing > pre-mRNA splicing > spliceosome assembly and disassembly > Intron-Lariat Spliceosome (ILS) complex > helicase component Prp43 (1)
